5-phospho-alpha-D-ribose 1-diphosphate biosynthesis in Paracidovorax konjaci

Class: Metabolic intermediate biosynthesis. Proteins placed by automatic annotation (unreviewed entries).

Sub-pathway: 5-phospho-alpha-D-ribose 1-diphosphate from D-ribose 5-phosphate (route I)
Step 1 of 1: ribose-phosphate diphosphokinase (EC 2.7.6.1). Genes: prs (SAMN04489710_12617, A0A1I1ZF78)
  D-ribose 5-phosphate + ATP = 5-phospho-alpha-D-ribose 1-diphosphate + AMP + H(+) [RHEA:15609]
